Pathway: Peroxisome - Azospirillum baldaniorum Sp245
KEGG pathway abs04146
Organism: Azospirillum baldaniorum Sp245 (Prokaryotes > Bacteria > Alphaproteobacteria > Azospirillum)
Genes are placed on KEGG's reference pathway by orthology. The organism may not use every step.
Class: Cellular Processes > Transport and catabolism

Genes
* AZOBR_70037: putative acyl-CoA transferase [K01796; EC 5.1.99.4]
* AZOBR_p210021: putative long-chain-fatty-acid-CoA ligase [K01897; EC 6.2.1.3]
* FADD (AZOBR_p440145): long-chain acyl-CoA synthetase [K01897; EC 6.2.1.3]
* AZOBR_40269: putative NAD(+) pyrophosphatase [K03426; EC 3.6.1.22]
* AZOBR_70192: NUDIX hydrolase [K03426; EC 3.6.1.22]
* matA (AZOBR_100234): malonyl-CoA decarboxylase [K01578; EC 4.1.1.9]
* AZOBR_150150: isocitrate dehydrogenase [K00031; EC 1.1.1.42]
* icd (AZOBR_150156): isocitrate dehydrogenase [K00031; EC 1.1.1.42]
* hmgL (AZOBR_p210005): hydroxymethylglutaryl-CoA lyase [K01640; EC 4.1.3.4]
* katA (AZOBR_20017): catalase [K03781; EC 1.11.1.6]
* katA (AZOBR_p440183): catalase (hydroperoxidase II) [K03781; EC 1.11.1.6]
* sodB (AZOBR_p120093): superoxide dismutase, iron/manganese cofactor [K04564; EC 1.15.1.1]
* sodA (AZOBR_p440007): superoxide dismutase [K04564; EC 1.15.1.1]
